A KEGG organism pathway
Organism: Flavisolibacter tropicus (Prokaryotes > Bacteria > Bacteroidota > Flavisolibacter)
Derived from the reference map by orthology, which does not show that the pathway is active here.

Reaction sequence 1 (genes listed for only part of it):
(1) Glycine => L-Serine. 5,10-Methylenetetrahydrofolate + Glycine + H2O <=> Tetrahydrofolate + L-Serine (R00945, EC 2.1.2.1). Catalysed by glycine hydroxymethyltransferase: glyA (SY85_08155).
(2) L-Serine => Hydroxypyruvate. Reaction R00588. No gene is listed for this step.
(3) Hydroxypyruvate => D-Glycerate. D-Glycerate + NAD+ <=> Hydroxypyruvate + NADH + H+ (R01388, EC 1.1.1.29). Catalysed by glycerate dehydrogenase: SY85_11625.
(4) D-Glycerate => 2-Phospho-D-glycerate. D-Glycerate + ATP <=> 2-Phospho-D-glycerate + ADP (R08572, EC 2.7.1.165). Catalysed by glycerate 2-kinase: SY85_14125.
(5) 2-Phospho-D-glycerate <=> Phosphoenolpyruvate. 2-Phospho-D-glycerate <=> Phosphoenolpyruvate + H2O (R00658, EC 4.2.1.11). Catalysed by enolase 1/2/3: eno (SY85_12665).
(6) Phosphoenolpyruvate => Oxaloacetate. Orthophosphate + Oxaloacetate <=> H2O + Phosphoenolpyruvate + CO2 (R00345, EC 4.1.1.31). Catalysed by phosphoenolpyruvate carboxylase: SY85_00700.
(7) Oxaloacetate => (S)-Malate. (S)-Malate + NAD+ <=> Oxaloacetate + NADH + H+ (R00342, EC 1.1.1.37). Catalysed by malate dehydrogenase: SY85_22665.
(8) (S)-Malate => L-Malyl-CoA. Reaction R01256. No gene is listed for this step.
(9) L-Malyl-CoA => Glyoxylate. Reaction R00473. No gene is listed for this step.
(10) Glyoxylate => Glycine. Reaction R00588. No gene is listed for this step.

Reaction sequence 2 (genes listed for only part of it):
(1) Phosphoenolpyruvate => (2R)-O-Phospho-3-sulfolactate. (2R)-O-Phospho-3-sulfolactate <=> Sulfite + Phosphoenolpyruvate (R07476, EC 4.4.1.19). Catalysed by phosphosulfolactate synthase: SY85_06285.
(2) (2R)-O-Phospho-3-sulfolactate => (2R)-3-Sulfolactate. (2R)-O-Phospho-3-sulfolactate + H2O <=> (2R)-3-Sulfolactate + Orthophosphate (R05789, EC 3.1.3.71). Catalysed by 2-phosphosulfolactate phosphatase: SY85_15665.
(3) (2R)-3-Sulfolactate => 3-Sulfopyruvate. (2R)-3-Sulfolactate + NAD+ <=> 3-Sulfopyruvate + NADH + H+ (R07136, EC 1.1.1.37). Catalysed by malate dehydrogenase: SY85_22665.
(4) 3-Sulfopyruvate => Sulfoacetaldehyde. Reaction R05774. No gene is listed for this step.
(5) Sulfoacetaldehyde => Coenzyme M. Reaction R09153. No gene is listed for this step.

Reaction sequence 3 (genes listed for only part of it):
(1) 3-Phospho-D-glycerate => 3-Phosphonooxypyruvate. 3-Phospho-D-glycerate + NAD+ <=> 3-Phosphonooxypyruvate + NADH + H+ (R01513, EC 1.1.1.95). Catalysed by D-3-phosphoglycerate dehydrogenase / 2-oxoglutarate reductase: SY85_02565, SY85_19125, SY85_21360.
(2) 3-Phosphonooxypyruvate => O-Phospho-L-serine. O-Phospho-L-serine + 2-Oxoglutarate <=> 3-Phosphonooxypyruvate + L-Glutamate (R04173, EC 2.6.1.52). Catalysed by phosphoserine aminotransferase: SY85_18455.
(3) O-Phospho-L-serine => L-Serine. Reaction R00582. No gene is listed for this step.

Reaction sequence 4 (genes listed for only part of it):
(1) Formaldehyde => Glycerone. Reaction R01440. No gene is listed for this step.
(2) Glycerone => Glycerone phosphate. Reaction R01011. No gene is listed for this step.
(3) Glycerone phosphate <=> D-Fructose 1,6-bisphosphate. D-Fructose 1,6-bisphosphate <=> Glycerone phosphate + D-Glyceraldehyde 3-phosphate (R01068, EC 4.1.2.13). Catalysed by fructose-bisphosphate aldolase, class II: SY85_04455; fructose-bisphosphate aldolase, class I: SY85_04460.
(4) D-Fructose 1,6-bisphosphate => D-Fructose 6-phosphate. D-Fructose 1,6-bisphosphate + H2O <=> D-Fructose 6-phosphate + Orthophosphate (R00762, EC 3.1.3.11). Catalysed by fructose-1,6-bisphosphatase I: SY85_04565.

Further reactions:
  Acetate <=> Acetyl-CoA. ATP + Acetate + CoA <=> AMP + Diphosphate + Acetyl-CoA (R00235, EC 6.2.1.1). Catalysed by acetyl-CoA synthetase: SY85_12310.
  D-Fructose 6-phosphate => D-Fructose 1,6-bisphosphate. ATP + D-Fructose 6-phosphate <=> ADP + D-Fructose 1,6-bisphosphate (R00756, EC 2.7.1.11). Catalysed by 6-phosphofructokinase 1: SY85_03300; 6-phosphofructokinase 2: SY85_12845.
  L-Serine => 5,10-Methylenetetrahydromethanopterin. L-Serine + 5,6,7,8-Tetrahydromethanopterin <=> 5,10-Methylenetetrahydromethanopterin + Glycine + H2O (R09099, EC 2.1.2.1). Catalysed by glycine hydroxymethyltransferase: glyA.
  2-Phospho-D-glycerate <=> 3-Phospho-D-glycerate (R01518, EC 5.4.2.12). Catalysed by 2,3-bisphosphoglycerate-independent phosphoglycerate mutase: SY85_20465.
  Pyruvate => Phosphoenolpyruvate. ATP + Pyruvate + H2O <=> AMP + Phosphoenolpyruvate + Orthophosphate (R00199, EC 2.7.9.2). Catalysed by pyruvate, water dikinase: SY85_02695.
  S-(Hydroxymethyl)glutathione => S-Formylglutathione. S-(Hydroxymethyl)glutathione + NAD+ <=> S-Formylglutathione + NADH + H+ (R06983, EC 1.1.1.284). Catalysed by S-(hydroxymethyl)glutathione dehydrogenase / alcohol dehydrogenase: SY85_15740.

This pathway is Methane metabolism - Flavisolibacter tropicus.
KEGG pathway fla00680
Class: Metabolism > Energy metabolism
